A KEGG organism pathway
Organism: Brachybacterium avium (Prokaryotes > Bacteria > Actinomycetota > Brachybacterium)
Derived from the reference map by orthology, which does not show that the pathway is active here.
Only part of this genome's gene assignments is listed here.

Reaction sequence 1 (genes listed for only part of it)
Step 1: L-Aspartate => 4-Phospho-L-aspartate. Reaction R00480.
Step 2: 4-Phospho-L-aspartate => L-Aspartate 4-semialdehyde. L-Aspartate 4-semialdehyde + Orthophosphate + NADP+ <=> 4-Phospho-L-aspartate + NADPH + H+ (R02291, EC 1.2.1.11). Catalysed by aspartate-semialdehyde dehydrogenase: CFK39_06700.
Step 3: L-Aspartate 4-semialdehyde => L-2,4-Diaminobutanoate. L-Glutamate + L-Aspartate 4-semialdehyde <=> 2-Oxoglutarate + L-2,4-Diaminobutanoate (R06977, EC 2.6.1.76). Catalysed by diaminobutyrate-2-oxoglutarate transaminase: ectB (CFK39_04965).
Step 4: L-2,4-Diaminobutanoate => N(gamma)-Acetyldiaminobutyrate. L-2,4-Diaminobutanoate + Acetyl-CoA <=> N(gamma)-Acetyldiaminobutyrate + CoA (R06978, EC 2.3.1.178). Catalysed by L-2,4-diaminobutyric acid acetyltransferase: ectA (CFK39_04960).
Step 5: N(gamma)-Acetyldiaminobutyrate => Ectoine. N(gamma)-Acetyldiaminobutyrate <=> H2O + Ectoine (R06979, EC 4.2.1.108). Catalysed by L-ectoine synthase: ectC (CFK39_04970).

Reaction sequence 2
Step 1: Glycine + Lipoylprotein <=> [Protein]-S8-aminomethyldihydrolipoyllysine + CO2 (R03425, EC 1.4.4.2). Catalysed by glycine cleavage system P protein (glycine dehydrogenase): gcvP (CFK39_14155).
Step 2: [Protein]-S8-aminomethyldihydrolipoyllysine + Tetrahydrofolate <=> Dihydrolipoylprotein + 5,10-Methylenetetrahydrofolate + Ammonia (R04125, EC 2.1.2.10). Catalysed by glycine cleavage system T protein (aminomethyltransferase): gcvT (CFK39_14145).
Step 3: Dihydrolipoylprotein => Lipoylprotein. Dihydrolipoylprotein + NAD+ <=> Lipoylprotein + NADH + H+ (R03815, EC 1.8.1.4). Catalysed by dihydrolipoyl dehydrogenase: lpdA (CFK39_00735).
Step 4: From the substrate of step 2: Glycine + Tetrahydrofolate => Ammonia + 5,10-Methylenetetrahydrofolate. Glycine + Tetrahydrofolate + NAD+ <=> 5,10-Methylenetetrahydrofolate + Ammonia + CO2 + NADH + H+ (R01221, EC 1.4.1.27). Catalysed by glycine cleavage system P protein (glycine dehydrogenase): gcvP; dihydrolipoyl dehydrogenase: lpdA; glycine cleavage system T protein (aminomethyltransferase): gcvT; glycine cleavage system H protein: gcvH (CFK39_14150).

Further reactions
* L-Aspartate 4-semialdehyde <=> L-Homoserine. L-Homoserine + NAD+ <=> L-Aspartate 4-semialdehyde + NADH + H+ (R01773, EC 1.1.1.3). Catalysed by homoserine dehydrogenase: CFK39_02070.
* L-Aspartate 4-semialdehyde <=> L-Homoserine. L-Homoserine + NADP+ <=> L-Aspartate 4-semialdehyde + NADPH + H+ (R01775, EC 1.1.1.3). Catalysed by homoserine dehydrogenase: CFK39_02070.
* L-Serine => Pyruvate. L-Serine <=> Pyruvate + Ammonia (R00220, EC 4.3.1.19). Catalysed by threonine dehydratase: CFK39_12630.
* O-Phospho-L-serine => L-Serine. O-Phospho-L-serine + H2O <=> L-Serine + Orthophosphate (R00582, EC 3.1.3.3). Catalysed by phosphoserine phosphatase: serB (CFK39_00455).
* Glycine <=> L-2-Amino-3-oxobutanoic acid. Acetyl-CoA + Glycine <=> CoA + L-2-Amino-3-oxobutanoic acid (R00371, EC 2.3.1.29). Catalysed by glycine C-acetyltransferase: CFK39_09485.
* L-Threonine => 2-Oxobutanoate. L-Threonine <=> 2-Oxobutanoate + Ammonia (R00996, EC 4.3.1.19). Catalysed by threonine dehydratase: CFK39_12630.
* L-Serine => L-Tryptophan. L-Serine + Indoleglycerol phosphate <=> L-Tryptophan + D-Glyceraldehyde 3-phosphate + H2O (R02722, EC 4.2.1.20). Catalysed by tryptophan synthase alpha chain: CFK39_15415; tryptophan synthase beta chain: trpB (CFK39_15410).

The pathway described above: Glycine, serine and threonine metabolism - Brachybacterium avium
KEGG pathway brv00260
Class: Metabolism > Amino acid metabolism

Serine is derived from 3-phospho-D-glycerate, an intermediate of glycolysis, and glycine is derived from serine. Threonine is an essential amino acid, which animals cannot synthesize. In bacteria and plants, threonine is derived from aspartate.

Modules complete in this genome
* Ectoine biosynthesis, aspartate => ectoine (M00033)
* Glycine cleavage system (M00621)
